Organism: Oryza alta
Source: MapMan bin assignment (PLAZA 5.0)

Ketopantoate hydroxymethyltransferase (2):
GWHGAZTO053979, GWHGAZTO040526

Pantoate:beta-alanine ligase (1):
GWHGAZTO027635

MapMan bin: Coenzyme metabolism > coenzyme A biosynthesis > pantothenate biosynthesis
Identifier: 7.4.1
Parent bin: Coenzyme metabolism > coenzyme A biosynthesis
Child terms with annotated genes: Coenzyme metabolism > coenzyme A biosynthesis > pantothenate biosynthesis > ketopantoate hydroxymethyltransferase (2); Coenzyme metabolism > coenzyme A biosynthesis > pantothenate biosynthesis > pantoate:beta-alanine ligase (1)
